A KEGG organism pathway
Organism: Buttiauxella sp. 3AFRM03 (Prokaryotes > Bacteria > Enterobacteria > Buttiauxella)
The steps and any description are KEGG's general ones. This genome's genes are matched to them by orthology.

[Genes]
* secY (D8682_17470): preprotein translocase subunit SecY [K03076]
* secE (D8682_14340): preprotein translocase subunit SecE [K03073]
* secG (D8682_18140): preprotein translocase subunit SecG [K03075]
* secD (D8682_10505): protein translocase subunit SecD [K03072]
* secF (D8682_10500): protein translocase subunit SecF [K03074]
* yajC (D8682_10510): preprotein translocase subunit YajC [K03210]
* yidC (D8682_15640): membrane protein insertase YidC [K03217]
* secA (D8682_11485): preprotein translocase subunit SecA [K03070; EC 7.4.2.8]
* secB (D8682_15090): protein-export chaperone SecB [K03071]
* secM (D8682_11490): secA regulator SecM [K13301]
* D8682_21095: signal recognition particle protein [K03106; EC 3.6.5.4]
* ffs (D8682_10240): signal recognition particle sRNA small type [K01983]
* ftsY (D8682_16180): signal recognition particle-docking protein FtsY [K03110]
* tatA (D8682_14480): Sec-independent protein translocase subunit TatA [K03116]
* tatB (D8682_14475): Sec-independent protein translocase subunit TatB [K03117]
* tatC (D8682_14470): Sec-independent protein translocase subunit TatC [K03118]
* tatE (D8682_09280): twin-arginine translocase subunit TatE [K03425]
* D8682_21290: signal peptidase I [K03100; EC 3.4.21.89]
* D8682_18975: lipoprotein signal peptidase [K03101; EC 3.4.23.36]

Name of this pathway: Protein export - Buttiauxella sp. 3AFRM03
KEGG pathway buf03060
Class: Genetic Information Processing > Folding, sorting and degradation
